Organism: Trochodendron aralioides
Source: MapMan bin assignment (PLAZA 5.0)

Genes assigned to this bin (2):
- TAR623G1746
- TAR627G0142

MapMan bin: Lipid metabolism > lipid degradation > glycerol metabolism > FAD-dependent glycerol-3-phosphate dehydrogenase
Identifier: 5.7.4.4
Parent bin: Lipid metabolism > lipid degradation > glycerol metabolism
